L-proline biosynthesis in Mycolicibacterium diernhoferi

Class: Amino-acid biosynthesis. Proteins placed by automatic annotation (unreviewed entries).

Sub-pathway: L-glutamate 5-semialdehyde from L-glutamate
Step 1 of 2: glutamate 5-kinase (EC 2.7.2.11). Genes: proB (CRI78_01725, A0A1Q4HLF4)
  L-glutamate + ATP = L-glutamyl 5-phosphate + ADP [RHEA:14877]
Step 2 of 2: glutamate-5-semialdehyde dehydrogenase (EC 1.2.1.41). Genes: proA (CRI78_01680, A0A1Q4HLB1)
  L-glutamate 5-semialdehyde + phosphate + NADP(+) = L-glutamyl 5-phosphate + NADPH + H(+) [RHEA:19541]

Sub-pathway: L-proline from L-glutamate 5-semialdehyde
Step 1 of 1: pyrroline-5-carboxylate reductase (EC 1.5.1.2). Genes: proC (CRI78_08095, A0A1Q4HCE7)
  L-proline + NADP(+) = (S)-1-pyrroline-5-carboxylate + NADPH + 2 H(+) [RHEA:14109]
  L-proline + NAD(+) = (S)-1-pyrroline-5-carboxylate + NADH + 2 H(+) [RHEA:14105]

Not placed at a step:
Other members. Genes: rocD (CRI78_16945, A0A2A7NS03)
